Organism: Mus musculus (translated from human by orthology)
Evidence: text mining, prediction, high-throughput screens or automatic expansion of pathway diagrams; not curated as such by hand

Text-mined or predicted regulation:
- E2f4 (Transcription factor E2F4) regulates transcription of [this gene product] [ARACNe-GTEx, HTRIdb, PAZAR, DoRothEA confidence D; PMID 17531812]
- Transcription factors without a cited paper, each regulates transcription of [this gene product]: Ctcf, Egr1, Ets1, Mitf, Stat1, Tfap2c, Znf263 [PAZAR, DoRothEA confidence D]; Foxk1 [ReMap, DoRothEA confidence D]; Max, Myc, Nrf1, Sin3a [ENCODE-proximal]

Target: Wdr4
Identifier: A0A494B9T1